# Cytoskeleton organisation > cytoskeleton-plasma membrane-cell wall interface > microtubule - plasma membrane linkage regulator (IQD13)

Organism: Sorghum bicolor
Source: MapMan bin assignment (PLAZA 5.0)

Genes assigned to this bin (1):
- LOC8078670 (protein IQ-DOMAIN 14)

Identifier: 20.6.2
Parent bin: Cytoskeleton organisation > cytoskeleton-plasma membrane-cell wall interface
